Biosynthesis of various antibiotics - Corynebacterium callunae
KEGG pathway ccn00998
Organism: Corynebacterium callunae (Prokaryotes > Bacteria > Actinomycetota > Corynebacterium)
Projected from a reference pathway through KEGG orthologs, so not all of it need apply to this organism.
Class: Metabolism > Biosynthesis of other secondary metabolites

[Reactions]
- Anthraniloyl-CoA => 2-Methylquinolin-4-ol. Anthraniloyl-CoA + 2 Malonyl-CoA <=> 2-Methylquinolin-4-ol + 3 CO2 + 3 CoA (R12049, EC 2.3.1.-). Catalysed by acyl carrier protein: H924_09485.
- O-Phospho-L-serine => N-[(2S)-2-Amino-2-carboxyethyl]-L-glutamate. O-Phospho-L-serine + L-Glutamate <=> N-[(2S)-2-Amino-2-carboxyethyl]-L-glutamate + Orthophosphate (R11705, EC 2.5.1.140). Catalysed by N-(2-amino-2-carboxyethyl)-L-glutamate synthase: H924_00280.
